# Pantothenate and CoA biosynthesis - Virgibacillus necropolis
KEGG pathway vne00770
Organism: Virgibacillus necropolis (Prokaryotes > Bacteria > Bacilli > Virgibacillus)
Derived from the reference map by orthology, which does not show that the pathway is active here.
Class: Metabolism > Metabolism of cofactors and vitamins

[Pantothenate biosynthesis, valine/L-aspartate => pantothenate (module M00119, complete in this genome)]
1) L-Valine <=> 3-Methyl-2-oxobutanoic acid. L-Valine + 2-Oxoglutarate <=> 3-Methyl-2-oxobutanoic acid + L-Glutamate (R01214, EC 2.6.1.42). Catalysed by branched-chain amino acid aminotransferase: CFK40_13935.
2) 3-Methyl-2-oxobutanoic acid => 2-Dehydropantoate. 5,10-Methylenetetrahydrofolate + 3-Methyl-2-oxobutanoic acid + H2O <=> Tetrahydrofolate + 2-Dehydropantoate (R01226, EC 2.1.2.11). Catalysed by 3-methyl-2-oxobutanoate hydroxymethyltransferase: panB (CFK40_11155).
3) 2-Dehydropantoate <=> (R)-Pantoate. (R)-Pantoate + NADP+ <=> 2-Dehydropantoate + NADPH + H+ (R02472, EC 1.1.1.169). Catalysed by 2-dehydropantoate 2-reductase: CFK40_12985, CFK40_20270.
4) New starting compound: L-Aspartate => beta-Alanine. L-Aspartate <=> beta-Alanine + CO2 (R00489, EC 4.1.1.11). Catalysed by aspartate 1-decarboxylase: CFK40_05580, CFK40_11165.
5) (R)-Pantoate + beta-Alanine => Pantothenate. ATP + (R)-Pantoate + beta-Alanine <=> AMP + Diphosphate + Pantothenate (R02473, EC 6.3.2.1). Catalysed by pantoate--beta-alanine ligase: CFK40_11160.

[Coenzyme A biosynthesis, pantothenate => CoA (module M00120, complete in this genome)]
1) Pantothenate => D-4'-Phosphopantothenate. ATP + Pantothenate <=> ADP + D-4'-Phosphopantothenate (R03018, EC 2.7.1.33). Catalysed by type III pantothenate kinase: CFK40_01235.
2) D-4'-Phosphopantothenate => (R)-4'-Phosphopantothenoyl-L-cysteine. CTP + D-4'-Phosphopantothenate + L-Cysteine <=> CMP + Diphosphate + (R)-4'-Phosphopantothenoyl-L-cysteine (R04231, EC 6.3.2.5). Catalysed by phosphopantothenoylcysteine decarboxylase / phosphopantothenate---cysteine ligase: coaBC (CFK40_12760).
3) (R)-4'-Phosphopantothenoyl-L-cysteine => Pantetheine 4'-phosphate. (R)-4'-Phosphopantothenoyl-L-cysteine <=> Pantetheine 4'-phosphate + CO2 (R03269, EC 4.1.1.36). Catalysed by phosphopantothenoylcysteine decarboxylase / phosphopantothenate---cysteine ligase: coaBC.
4) Pantetheine 4'-phosphate <=> Dephospho-CoA. ATP + Pantetheine 4'-phosphate <=> Diphosphate + Dephospho-CoA (R03035, EC 2.7.7.3). Catalysed by pantetheine-phosphate adenylyltransferase: CFK40_13030.
5) Dephospho-CoA => CoA. ATP + Dephospho-CoA <=> ADP + CoA (R00130, EC 2.7.1.24). Catalysed by dephospho-CoA kinase: CFK40_08380.

[Pyrimidine degradation, uracil => beta-alanine, thymine => 3-aminoisobutanoate (module M00046, complete in this genome)]
1) Uracil <=> 5,6-Dihydrouracil. 5,6-Dihydrouracil + NAD+ <=> Uracil + NADH + H+ (R00977, EC 1.3.1.1). Catalysed by dihydropyrimidine dehydrogenase (NAD+) subunit PreT: CFK40_05220; dihydropyrimidine dehydrogenase (NAD+) subunit PreA: CFK40_05225.
2) 5,6-Dihydrouracil => 3-Ureidopropionate. 5,6-Dihydrouracil + H2O <=> 3-Ureidopropionate (R02269, EC 3.5.2.2). Catalysed by dihydropyrimidinase: hydA (CFK40_05230).
3) 3-Ureidopropionate => beta-Alanine. 3-Ureidopropionate + H2O <=> beta-Alanine + CO2 + Ammonia (R00905, EC 3.5.1.6). Catalysed by beta-ureidopropionase / N-carbamoyl-L-amino-acid hydrolase: CFK40_04700, CFK40_05215, CFK40_10215, CFK40_10225, CFK40_14970, CFK40_15770.
4) New starting compound: Thymine => (R)-5,6-Dihydrothymine. (R)-5,6-Dihydrothymine + NAD+ <=> Thymine + NADH + H+ (R11026, EC 1.3.1.1). Catalysed by dihydropyrimidine dehydrogenase (NAD+) subunit PreT: CFK40_05220; dihydropyrimidine dehydrogenase (NAD+) subunit PreA: CFK40_05225.
5) (R)-5,6-Dihydrothymine => (R)-3-Ureidoisobutyrate. (R)-5,6-Dihydrothymine + H2O <=> (R)-3-Ureidoisobutyrate (R03055, EC 3.5.2.2). Catalysed by dihydropyrimidinase: hydA.
6) (R)-3-Ureidoisobutyrate => (R)-3-Amino-2-methylpropanoate. (R)-3-Ureidoisobutyrate + H2O <=> (R)-3-Amino-2-methylpropanoate + CO2 + Ammonia (R04666, EC 3.5.1.6). Catalysed by beta-ureidopropionase / N-carbamoyl-L-amino-acid hydrolase: CFK40_04700, CFK40_05215, CFK40_10215, CFK40_10225, CFK40_14970, CFK40_15770.

[Further reactions]
3-Aminopropanal => beta-Alanine. 3-Aminopropanal + NAD+ + H2O <=> beta-Alanine + NADH + H+ (R00904, EC 1.2.1.3). Catalysed by aldehyde dehydrogenase (NAD+): CFK40_05825, CFK40_10160, CFK40_14560, CFK40_14960, CFK40_15225, CFK40_17260.
CoA + Apo-[acyl-carrier protein] => Acyl-carrier protein + Adenosine 3',5'-bisphosphate. CoA + Apo-[acyl-carrier protein] <=> Adenosine 3',5'-bisphosphate + Acyl-carrier protein (R01625, EC 2.7.8.7). Catalysed by holo-[acyl-carrier protein] synthase: CFK40_19850.
Pyruvate => (S)-2-Acetolactate. (S)-2-Acetolactate + CO2 <=> 2 Pyruvate (R00226, EC 2.2.1.6). Catalysed by acetolactate synthase I/II/III large subunit: ilvB (CFK40_13885), CFK40_14695, CFK40_18815; acetolactate synthase I/III small subunit: CFK40_13880.
(S)-2-Acetolactate => (R)-2,3-Dihydroxy-3-methylbutanoate. (R)-2,3-Dihydroxy-3-methylbutanoate + NADP+ <=> (S)-2-Acetolactate + NADPH + H+ (R04439, EC 1.1.1.86). Catalysed by ketol-acid reductoisomerase: CFK40_13875.
(R)-2,3-Dihydroxy-3-methylbutanoate => 3-Methyl-2-oxobutanoic acid. (R)-2,3-Dihydroxy-3-methylbutanoate <=> 3-Methyl-2-oxobutanoic acid + H2O (R04441, EC 4.2.1.9). Catalysed by dihydroxy-acid dehydratase: ilvD (CFK40_13910).
Pantetheine => Pantetheine 4'-phosphate. ATP + Pantetheine <=> ADP + Pantetheine 4'-phosphate (R02971, EC 2.7.1.33). Catalysed by type III pantothenate kinase: CFK40_01235.
N-((R)-Pantothenoyl)-L-cysteine => (R)-4'-Phosphopantothenoyl-L-cysteine. ATP + N-((R)-Pantothenoyl)-L-cysteine <=> ADP + (R)-4'-Phosphopantothenoyl-L-cysteine (R04391, EC 2.7.1.33). Catalysed by type III pantothenate kinase: CFK40_01235.

[Modules complete in this genome]
Valine/isoleucine biosynthesis, pyruvate => valine / 2-oxobutanoate => isoleucine (M00019)
Pyrimidine degradation, uracil => beta-alanine, thymine => 3-aminoisobutanoate (M00046)
Pantothenate biosynthesis, valine/L-aspartate => pantothenate (M00119)
Coenzyme A biosynthesis, pantothenate => CoA (M00120)
